Pyrimidine catabolism in Aquabacterium parvum B6
Subsystem of EMBL GEMs Aquabacterium parvum B6, a genome-scale metabolic model of Aquabacterium parvum B6. It holds 3 reactions and 2 genes.
The model file names no subsystems; reactions are grouped by the subsystem or pathway that their identifiers have in BiGG, VMH, KEGG or MetaCyc, so a group may be only a fragment of its pathway.

1. Dihydropyrimidinase (5,6-dihydrouracil), EC 3.5.2.2
   5,6-dihydrouracil + H2O → H+ + N-Carbamoyl-beta-alanine  (cytosol)

2. B-ureidopropionase, EC 3.5.1.6
   2 H+ + H2O + N-Carbamoyl-beta-alanine → Beta-Alanine + CO2 + Ammonium  (cytosol)
   Genes: WP_058087399.1

3. Dihydrouracil dehydrogenase (NADP), EC 1.3.1.2
   5,6-dihydrouracil + NADP+ ⇌ H+ + NADPH + Uracil  (cytosol)
   Genes: WP_058087401.1